Organism: Gallus gallus
Source: TargetScanHuman 8.0
Method: default predictions from seed matches in 3' UTRs; a lower score predicts stronger repression; sites lie in this species' sequence aligned to the human 3' UTR, and genes are matched by the human symbol

Cumulative weighted context++ score -0.4 or lower (61):
- ATOSA (atos homolog A)
- BICDL1 (BICD family like cargo adaptor 1)
- BRWD3 (bromodomain and WD repeat domain containing 3)
- CDKN1B (cyclin dependent kinase inhibitor 1B)
- CLVS2 (clavesin 2)
- CNRV10 (cadherin-related neuronal receptor 10 pseudogene)
- CPEB3 (cytoplasmic polyadenylation element binding protein 3)
- DNAJC19 (DnaJ heat shock protein family (Hsp40) member C19)
- DYNC1LI2 (dynein cytoplasmic 1 light intermediate chain 2)
- DYRK1A (dual specificity tyrosine phosphorylation regulated kinase 1A)
- EFNB2 (ephrin B2)
- EIF3J (eukaryotic translation initiation factor 3 subunit J)
- ETS2 (ETS proto-oncogene 2, transcription factor)
- FMR1 (Fragile X messenger ribonucleoprotein 1)
- FOS (Fos proto-oncogene, AP-1 transcription factor subunit)
- GABRA1 (gamma-aminobutyric acid type A receptor alpha1 subunit)
- GNAL (G protein subunit alpha L)
- GPR137C (G protein-coupled receptor 137C)
- GXYLT1 (glucoside xylosyltransferase 1)
- HECTD2 (HECT domain E3 ubiquitin protein ligase 2)
- HOXC8 (homeobox C8)
- IRF2 (interferon regulatory factor 2)
- IRX5 (iroquois homeobox 5)
- KIT (KIT proto-oncogene, receptor tyrosine kinase)
- MEX3A (mex-3 RNA binding family member A)
- MIER3 (MIER family member 3)
- MYLIP (myosin regulatory light chain interacting protein)
- NDST3 (N-deacetylase and N-sulfotransferase 3)
- NTF3 (neurotrophin 3)
- PAIP2B (poly(A) binding protein interacting protein 2B)
- PCDHA1 (protocadherin alpha 1)
- PCDHA11 (protocadherin alpha 11)
- PCDHA12 (protocadherin alpha 12)
- PCDHA2 (protocadherin alpha 2)
- PCDHA3 (protocadherin alpha 3)
- PCDHA4 (protocadherin alpha 4)
- PCDHA5 (protocadherin alpha 5)
- PCDHA6 (protocadherin alpha 6)
- PCDHA7 (protocadherin alpha 7)
- PCDHA8 (protocadherin alpha 8)
- PCDHA9 (protocadherin alpha 9)
- PCDHAC1 (protocadherin alpha subfamily C, 1)
- PCDHAC2 (protocadherin alpha subfamily C, 2)
- PCMTD1 (protein-L-isoaspartate (D-aspartate) O-methyltransferase domain containing 1)
- PHACTR4 (phosphatase and actin regulator 4)
- PIK3R1 (phosphoinositide-3-kinase regulatory subunit 1)
- PLCL2 (phospholipase C like 2)
- PNRC2 (proline rich nuclear receptor coactivator 2)
- PPP3R1 (protein phosphatase 3 regulatory subunit B, alpha)
- PRDM1 (PR/SET domain 1)
- RECK (reversion inducing cysteine rich protein with kazal motifs)
- RFX7 (regulatory factor X7)
- SESN3 (sestrin 3)
- SYT10 (synaptotagmin 10)
- TAB2 (TGF-beta activated kinase 1/MAP3K7 binding protein 2)
- TENT5A (terminal nucleotidyltransferase 5A)
- TMCC1 (transmembrane and coiled-coil domain family 1)
- TOX (thymocyte selection associated high mobility group box)
- VGLL4 (vestigial like family member 4)
- WASF3 (WASP family member 3)
- ZFPM2 (zinc finger protein, FOG family member 2)

Score from -0.4 to -0.2 (88):
ACSL6, AJAP1, ARHGEF7, ATAD2B, ATP1B1, ATXN1, AXIN2, BCL11B, BRWD1, CAMSAP1, CASZ1, CBL, CHD7, CRK, CUX2, DCAF7, DKK2, DMRT3, ERBB4, ETS1, ETV3, FGF14, FOXN2, GNAI3, GPM6A,
GRB10, H3-3A, HIPK1, HIPK3, IL1RAPL1, ITGB8, KCNK2, KDR, KHDRBS2, KIAA0430, KLF7, LHFPL2, LOC100858742, MAP3K2, MARK1, MDM4, NAP1L2, NAP1L5, NAP1L6, NFYB, NIPBL, NLK, NRG1, NXPH1, PBX3,
PCGF3, PDE3A, PDGFA, PDIK1L, PHF2, PITPNM2, PLPPR1, QKI, RAB1B, RALGAPA1, RANBP10, RBM24, REV3L, RGS17, RNF44, RUNX2, SCD5, SEMA6D, SLITRK5, SPPL3, SRSF10, SRSF2, STK26, STOX2, TBC1D22B,
TCF7L2, TFAP2A, TIPARP, TRIB2, TRIM71, TRPS1, TTBK2, UBE2N, VEZF1, VTI1A, XKR4, YWHAG, ZNF618

Score weaker than -0.2, or not scored (102):
MARCKS, ANKIB1, MESDC1, RSBN1L, ZADH2, SPRED1, ARF4, PRKACB, ZDHHC17, THRB, FNIP2, CAPRIN2, ECPAS, GALNT18, PAPD4, LGALSL, CCDC171, TLK1, POGZ, ZEB2, MON2, ELK4, HMBOX1, ZFP36L2, FNDC3A,
MPRIP, NOVA1, DICER1, ATG7, CBFB, KCNB1, FAF1, ING1, LHX8, RUNX1T1, SLC4A4, CREBZF, AGO4, PIEZO2, CNOT6, RFX3, PPP2R5E, NAP1L1, TLE3, HIPK2, PDZRN4, MYT1L, TP53INP2, FBN2, PHF12,
FOXP2, WEE1, CACNB4, BCL2L11, PKIA, CNOT2, ARID1A, SNAP91, CDH2, UBN2, FNDC3B, TCF12, TPM3, C16orf52, BMF, BMI1, FAM120C, ZMYM2, MALSU1, AZI2, PTBP3, SOX11, MBD5, DNAJA2, ZFHX3,
FRY, LUC7L3, FOXP1, CDK8, PTBP2, ZFAND5, ULK2, LCOR, BEND4, DNAJC5, NUFIP2, TNRC6C, ELP4, MIA3, BTG2, ATXN7, COMMD3-BMI1, SLC2A13, FIGN, PPP2R2A, SMNDC1, DLG2, ATP11B, FRS2, FAM110B,
RREB1, TP53BP2

microRNA family: miR-221-3p/222-3p (seed GCUACAU)
Members: gga-miR-221-3p AGCUACAUUGUCUGCUGGGUUUC; gga-miR-222a AGCUACAUCUGGCUACUGGGUCUC; gga-miR-222b-3p AGCUACAUCUGAUUACUGGGUCAC
